A KEGG organism pathway
Organism: Deefgea piscis (Prokaryotes > Bacteria > Betaproteobacteria > Deefgea)
Genes are placed on KEGG's reference pathway by orthology. The organism may not use every step.

## Reactions
  Palmitoyl-CoA => Hexadecanoic acid. Palmitoyl-CoA + H2O <=> CoA + Hexadecanoic acid (R01274, EC 3.1.2.2, 3.1.2.-). Catalysed by acyl-CoA thioesterase I: HQN60_02030.
  Stearoyl-CoA => Oleoyl-CoA. Stearoyl-CoA + 2 Ferrocytochrome b5 + Oxygen + 2 H+ <=> Oleoyl-CoA + 2 Ferricytochrome b5 + 2 H2O (R02222, EC 1.14.19.1). Catalysed by stearoyl-CoA desaturase (Delta-9 desaturase): HQN60_07790.
  Palmitoyl-CoA => Palmitoleoyl-CoA. Palmitoyl-CoA + 2 Ferrocytochrome b5 + Oxygen + 2 H+ <=> Palmitoleoyl-CoA + 2 Ferricytochrome b5 + 2 H2O (R12173, EC 1.14.19.1). Catalysed by stearoyl-CoA desaturase (Delta-9 desaturase): HQN60_07790.

This pathway is Biosynthesis of unsaturated fatty acids - Deefgea piscis.
KEGG pathway dee01040
Class: Metabolism > Lipid metabolism
